One subsystem of EMBL GEMs Campylobacter corcagiensis CIT 045, a genome-scale metabolic model of Campylobacter corcagiensis CIT 045: 13 reactions and 11 genes.
The model file names no subsystems; reactions are grouped by the subsystem or pathway that their identifiers have in BiGG, VMH, KEGG or MetaCyc, so a group may be only a fragment of its pathway.

reaction | equation | compartment | EC | gene rule | PMID
Aspartate kinase | L-Aspartate + ATP <=> 4-Phospho-L-aspartate + ADP | cytosol | 2.7.2.4 | WP_025803304.1 | -
Aspartate-semialdehyde dehydrogenase | L-Aspartate 4-semialdehyde + Nicotinamide adenine dinucleotide phosphate + Phosphate <=> 4-Phospho-L-aspartate + H+ + Nicotinamide adenine dinucleotide phosphate - reduced | cytosol | 1.2.1.11 | WP_025802891.1 | -
L-allo-threonine dehydrogenase | L-Allo-threonine + Nicotinamide adenine dinucleotide phosphate <=> L-2-Amino-3-oxobutanoate + H+ + Nicotinamide adenine dinucleotide phosphate - reduced | cytosol | 1.1.1.381 | WP_025803386.1 | -
Homoserine dehydrogenase (NADPH) | L-Homoserine + Nicotinamide adenine dinucleotide phosphate <=> L-Aspartate 4-semialdehyde + H+ + Nicotinamide adenine dinucleotide phosphate - reduced | cytosol | 1.1.1.3 | WP_025802451.1 | -
Dihydrodipicolinate synthase | L-Aspartate 4-semialdehyde + Pyruvate => 2,3-Dihydrodipicolinate + H+ + 2 H2O | cytosol | - | WP_025803557.1 | -
Dihydrodipicolinate reductase (NADPH) | 2,3-Dihydrodipicolinate + H+ + Nicotinamide adenine dinucleotide phosphate - reduced => Nicotinamide adenine dinucleotide phosphate + 2,3,4,5-Tetrahydrodipicolinate | cytosol | 1.3.1.26 | WP_025802456.1 | -
Tetrahydrodipicolinate succinylase | H2O + Succinyl-CoA + 2,3,4,5-Tetrahydrodipicolinate => Coenzyme A + N-Succinyl-2-L-amino-6-oxoheptanedioate | cytosol | 2.3.1.117 | WP_025803263.1 | -
Succinyldiaminopimelate transaminase | 2-Oxoglutarate + N-Succinyl-LL-2,6-diaminoheptanedioate <=> L-Glutamate + N-Succinyl-2-L-amino-6-oxoheptanedioate | cytosol | 2.6.1.17 | WP_025803368.1 | -
Homoserine kinase | ATP + L-Homoserine => ADP + H+ + O-Phospho-L-homoserine | cytosol | 2.7.1.39 | WP_025803086.1 | -
Threonine synthase | H2O + O-Phospho-L-homoserine => Phosphate + L-Threonine | cytosol | 4.2.3.1 | WP_025803327.1 | -
Succinyl-diaminopimelate desuccinylase | H2O + N-Succinyl-LL-2,6-diaminoheptanedioate => LL-2,6-Diaminoheptanedioate + Succinate | cytosol | 3.5.1.18 | - | -
Diaminopimelate epimerase | LL-2,6-Diaminoheptanedioate <=> Meso-2,6-Diaminoheptanedioate | cytosol | 5.1.1.7 | - | -
Diaminopimelate decarboxylase | Meso-2,6-Diaminoheptanedioate + H+ => CO2 + L-Lysine | cytosol | 4.1.1.20 | WP_025802553.1 | -

Genes: WP_025802891.1, WP_025803304.1, WP_025803386.1, WP_025802553.1, WP_025802456.1, WP_025803557.1, WP_025802451.1, WP_025803086.1, WP_025803368.1, WP_025803263.1, WP_025803327.1

Subsystem: Threonine and Lysine Metabolism